EMBL GEMs Clostridium saccharolyticum An168: Threonine and Lysine Metabolism
Organism: Clostridium saccharolyticum An168
11 reactions and 16 genes.
The model file names no subsystems; reactions are grouped by the subsystem or pathway that their identifiers have in BiGG, VMH, KEGG or MetaCyc, so a group may be only a fragment of its pathway.

reaction | equation | compartment | EC | gene rule | PMID
Aspartate kinase | L-Aspartate + ATP <-> 4-Phospho-L-aspartate + ADP | cytosol | 2.7.2.4 | WP_021965480.1 or WP_087382764.1 | -
Homoserine dehydrogenase (NADPH) | L-Homoserine + NADP+ <-> L-Aspartate 4-semialdehyde + H+ + NADPH | cytosol | 1.1.1.3 | WP_087382382.1 | -
Dihydrodipicolinate synthase | L-Aspartate 4-semialdehyde + Pyruvate -> 2,3-Dihydrodipicolinate + H+ + 2 H2O | cytosol | - | WP_015545042.1 or WP_087383548.1 | -
Dihydrodipicolinate reductase (NADPH) | 2,3-Dihydrodipicolinate + H+ + NADPH -> NADP+ + 2,3,4,5-Tetrahydrodipicolinate | cytosol | 1.3.1.26 | WP_008396138.1 | -
Tetrahydrodipicolinate succinylase | H2O + Succinyl-CoA + 2,3,4,5-Tetrahydrodipicolinate -> CoA + N-Succinyl-2-L-amino-6-oxoheptanedioate | cytosol | 2.3.1.117 | WP_087383811.1 | -
Succinyldiaminopimelate transaminase | 2-Oxoglutarate + N-Succinyl-LL-2,6-diaminoheptanedioate <-> L-Glutamate + N-Succinyl-2-L-amino-6-oxoheptanedioate | cytosol | 2.6.1.17 | - | -
Succinyl-diaminopimelate desuccinylase | H2O + N-Succinyl-LL-2,6-diaminoheptanedioate -> LL-2,6-Diaminoheptanedioate + Succinate | cytosol | 3.5.1.18 | WP_087382897.1 or WP_087383374.1 or WP_087383379.1 | -
Diaminopimelate epimerase | LL-2,6-Diaminoheptanedioate <-> Meso-2,6-Diaminoheptanedioate | cytosol | 5.1.1.7 | WP_008397437.1 or WP_087381806.1 | -
Diaminopimelate decarboxylase | Meso-2,6-Diaminoheptanedioate + H+ -> CO2 + L-Lysine | cytosol | 4.1.1.20 | WP_021966648.1 | -
Lysine decarboxylase | H+ + L-Lysine -> 1,5-Diaminopentane + CO2 | cytosol | 4.1.1.18 | WP_008398905.1 or WP_087384358.1 | -
Threonine synthase | H2O + O-Phospho-L-homoserine -> Phosphate + L-Threonine | cytosol | 4.2.3.1 | WP_021966834.1 | -

Genes: WP_021965480.1, WP_087382764.1, WP_021966648.1, WP_008397437.1, WP_087381806.1, WP_008396138.1, WP_015545042.1, WP_087383548.1, WP_087382382.1, WP_008398905.1, WP_087384358.1, WP_087382897.1, WP_087383374.1, WP_087383379.1, WP_087383811.1, WP_021966834.1